Organism: Tripterygium wilfordii. Proteins placed by automatic annotation (unreviewed entries).

Member: tRNA 4-demethylwyosine synthase (AdoMet-dependent) (EC 4.1.3.44). Genes: HS088_TW11G00849 (A0A7J7D364), HS088_TW06G01292 (A0A7J7DL94)
  N(1)-methylguanosine(37) in tRNA(Phe) + pyruvate + S-adenosyl-L-methionine = 4-demethylwyosine(37) in tRNA(Phe) + 5'-deoxyadenosine + L-methionine + CO2 + H2O [RHEA:36347]
Member: tRNA(Phe) 7-[(3-amino-3-carboxypropyl)-4-demethylwyosine(37)-N(4)]-methyltransferase (EC 2.1.1.282); tRNA(Phe) (4-demethylwyosine(37)-C(7)) aminocarboxypropyltransferase (EC 2.5.1.114). Genes: HS088_TW21G01209 (A0A7J7C4K7)
  4-demethyl-7-[(3S)-3-amino-3-carboxypropyl]wyosine(37) in tRNA(Phe) + S-adenosyl-L-methionine = 7-[(3S)-3-amino-3-carboxypropyl]wyosine(37) in tRNA(Phe) + S-adenosyl-L-homocysteine + H(+) [RHEA:36635]
  4-demethylwyosine(37) in tRNA(Phe) + S-adenosyl-L-methionine = 4-demethyl-7-[(3S)-3-amino-3-carboxypropyl]wyosine(37) in tRNA(Phe) + S-methyl-5'-thioadenosine + H(+) [RHEA:36355]

Pathway: wybutosine-tRNA(Phe) biosynthesis (trna modification) in Tripterygium wilfordii.
